MapMan bin: Protein homeostasis > protein quality control > ER Quality Control (ERQC) machinery > calnexin/calreticulin chaperone system > CNX-CRT cycle > lectin chaperone (CRT)
Species: Oryza sativa ssp. japonica
Database: MapMan bin assignment (PLAZA 5.0)
Identifier: 19.1.1.1.1.2
Parent bin: Protein homeostasis > protein quality control > ER Quality Control (ERQC) machinery > calnexin/calreticulin chaperone system > CNX-CRT cycle

Genes assigned to this bin (4):
- LOC4339262 (calreticulin-3)
- LOC4334675 (calreticulin-like)
- LOC9267167 (calreticulin-3)
- CRO1 (calreticulin-like)
